Pathway: Efferocytosis - Neodiprion fabricii
KEGG pathway nfb04148
Organism: Neodiprion fabricii (Eukaryotes > Animals > Insects > Hymenoptera)
The steps and any description are KEGG's general ones. This genome's genes are matched to them by orthology.
Class: Cellular Processes > Transport and catabolism

[Interactions and regulation (reference wiring, genes placed by orthology)]
* 124181376 [ANO4] changes state to Phosphatidylserine.
* 124178338 [XKR4_6_7]/124182387 [XKR4_6_7] changes state to Phosphatidylserine.
* ATP8A/124176337 [ATP11] binds CDC50.
* ATP8A/124176337 [ATP11] changes state to Phosphatidylserine.
* drpr binds 124181148 [GULP1].
* 124181148 [GULP1] activates Mtl/Rac1/124175241 [RAC1].
* hop phosphorylates rl.
* Dsor1 phosphorylates rl.
* rl indirectly induces expression of SERCA.
* SERCA indirectly inhibits CaMKII.
* CaMKII phosphorylates 124185211 [P38].
* 124185211 [P38] phosphorylates MAPk-Ak2.
* Crk activates mbc by binding.
* mbc activates Mtl/Rac1/124175241 [RAC1].
* Ced-12/124177845 [ELMO1] binds mbc.
* Rab5 binds Vps8 group (Vps8, Vps11, Vps16A, dor, car).
* Mkp3 inhibits rl.
* NAD+ activates Sirt1.
* Sirt1 activates exd.
* Vps11 group (Vps11, Vps16A, dor, car, Vps39, lt) binds Rab7.

[Genes]
* 124183432: caspase-1-like [K04397; EC 3.4.22.60]
* 124186068: caspase-1-like [K04397; EC 3.4.22.60]
* Sk2 (124183231): sphingosine kinase 1-like [K04718; EC 2.7.1.91]
* 124182041: 85/88 kDa calcium-independent phospholipase A2-like [K16343; EC 3.1.1.4]
* iPLA2-VIA (124182043): 85/88 kDa calcium-independent phospholipase A2 isoform X1 [K16343; EC 3.1.1.4]
* Tace (124187719): ADAM 17-like protease [K06059; EC 3.4.24.86]
* 124177744: disintegrin and metalloproteinase domain-containing protein 10-like isoform X1 [K06704; EC 3.4.24.81]
* kuz (124179718): disintegrin and metalloproteinase domain-containing protein 10 isoform X1 [K06704; EC 3.4.24.81]
* 124179772: disintegrin and metalloproteinase domain-containing protein 10-like [K06704; EC 3.4.24.81]
* tgo (124177592): aryl hydrocarbon receptor nuclear translocator homolog isoform X1 [K09097]
* hop (124182474): tyrosine-protein kinase hopscotch isoform X1 [K04447; EC 2.7.10.2]
* rl (124178761): mitogen-activated protein kinase 1 isoform X1 [K04371; EC 2.7.11.24]
* Dsor1 (124180753): dual specificity mitogen-activated protein kinase kinase dSOR1 [K04368; EC 2.7.12.2]
* CrebB (124183873): cyclic AMP-responsive element-binding protein 1 isoform X1 [K05870]
* SERCA (124183518): calcium-transporting ATPase sarcoplasmic/endoplasmic reticulum type isoform X1 [K05853; EC 7.2.2.10]
* CaMKII (124179485): calcium/calmodulin-dependent protein kinase type II alpha chain isoform X1 [K04515; EC 2.7.11.17]
* 124185211: mitogen-activated protein kinase p38b-like isoform X1 [K04441; EC 2.7.11.24]
* MAPk-Ak2 (124183133): MAP kinase-activated protein kinase 2 isoform X1 [K04443; EC 2.7.11.1]
* Mkp3 (124180482): dual specificity protein phosphatase Mpk3 [K04459; EC 3.1.3.16, 3.1.3.48]
* 124181376: anoctamin-4-like isoform X1 [K19499]
* 124178338: uncharacterized protein LOC124178338 [K26811]
* 124182387: uncharacterized protein LOC124182387 isoform X1 [K26811]
* ATP8A (124185372): probable phospholipid-transporting ATPase IA isoform X1 [K14802; EC 7.6.2.1]
* 124176337: phospholipid-transporting ATPase IF-like isoform X1 [K26934; EC 7.6.2.1]
* CDC50 (124174447): cell cycle control protein 50A isoform X1 [K26935]
* Crk (124182058): adapter molecule Crk [K04438]
* 124177845: engulfment and cell motility protein 1-like [K12366]
* Ced-12 (124177999): engulfment and cell motility protein 1 isoform X1 [K12366]
* mbc (124186985): dedicator of cytokinesis protein 1 isoform X1 [K13708]
* 124175241: ras-like GTP-binding protein RhoL isoform X1 [K04392]
* Mtl (124175440): ras-related C3 botulinum toxin substrate 1 [K04392]
* Rac1 (124178373): ras-related protein Rac1 [K04392]
* Calr (124180408): calreticulin [K08057]
* drpr (124181640): protein draper isoform X1 [K24068]
* 124181148: PTB domain-containing engulfment adapter protein 1-like isoform X1 [K23285]
* Rab5 (124176985): ras-related protein Rab-5B isoform X1 [K07888]
* Vps8 (124185645): vacuolar protein sorting-associated protein 8 homolog [K20178]
* Vps11 (124174496): vacuolar protein sorting-associated protein 11 homolog isoform X1 [K20179]
* Vps16A (124187531): vacuolar protein sorting-associated protein 16 homolog [K20180]
* dor (124186601): vacuolar protein sorting-associated protein 18 homolog isoform X1 [K20181]
* car (124178805): vacuolar protein sorting-associated protein 33A isoform X1 [K20182]
* Rab14 (124176050): ras-related protein Rab-14 [K07881]
* Vps39 (124185457): vam6/Vps39-like protein isoform X1 [K20183]
* lt (124180326): vacuolar protein sorting-associated protein 41 homolog isoform X1 [K20184]
* Rab7 (124177627): ras-related protein Rab-7a [K07897; EC 3.6.5.2]
* arg (124184947): arginase, hepatic isoform X1 [K01476; EC 3.5.3.1]
* 124175493: ornithine decarboxylase 2-like [K01581; EC 4.1.1.17]
* 124175495: ornithine decarboxylase-like [K01581; EC 4.1.1.17]
* 124175832: ornithine decarboxylase 1-like isoform X1 [K01581; EC 4.1.1.17]
* whd (124176069): carnitine O-palmitoyltransferase 1, liver isoform isoform X1 [K08765; EC 2.3.1.21]
* RFeSP (124178408): cytochrome b-c1 complex subunit Rieske, mitochondrial isoform X1 [K00411; EC 7.1.1.8]
* 124182004: cytochrome b-c1 complex subunit Rieske, mitochondrial-like [K00411; EC 7.1.1.8]
* Sirt1 (124179464): NAD-dependent protein deacetylase sirtuin-1 [K11411; EC 2.3.1.286]
* exd (124178829): homeobox protein extradenticle isoform X1 [K09355]
* 124184755: lipase 3-like isoform X1 [K01052; EC 3.1.1.13]
* 124185220: lipase 3-like isoform X1 [K01052; EC 3.1.1.13]
* 124185783: lipase 3-like [K01052; EC 3.1.1.13]
* 124185793: lipase 3-like isoform X1 [K01052; EC 3.1.1.13]
* 124176509: phospholipase A2 group XV-like [K06129; EC 3.1.1.5]
* 124179421: solute carrier family 2, facilitated glucose transporter member 1-like isoform X1 [K07299]
* Glut1 (124187170): glucose transporter type 1 isoform X1 [K07299]
* 124181170: tyrosine-protein phosphatase corkscrew isoform X1 [K07293; EC 3.1.3.48]
